Chemical carcinogenesis - DNA adducts - Rattus norvegicus (rat)
KEGG pathway rno05204
Organism: Rattus norvegicus (rat) (Eukaryotes > Animals > Mammals > Rodents)
Genes are placed on KEGG's reference pathway by orthology. The organism may not use every step.
Class: Human Diseases > Cancer: overview

It has been estimated that exposure to environmental chemical carcinogens may contribute significantly to the causation of a sizable fraction, perhaps a majority, of human cancers. Human carcinogens act through a variety of genotoxic and non-genotoxic mechanisms. Genotoxic carcinogens can attack biological macromolecules such as DNA and RNA either directly or indirectly through metabolism, resulting in the formation of adducts with these macromolecules. If DNA adducts escape cellular repair mechanisms and persist, they may lead to miscoding, resulting in permanent mutations. Mutations cause an undefined number of cell changes, translated into aberrant protein expression and in changes in cell cycle control.

[Interactions and regulation]
- Key: -> activation, -| inhibition, => induced expression, =| repressed expression, --- binding, -+- dissociation, ..> indirect effect, -/- lost interaction, ... state change.
- Benzo[a]pyrene -> Arnt
- 4-(N-Nitrosomethylamino)-1-(3-pyridyl)-1-butanone -> Chrna7

[Genes]
- Cbr1l3 (100360601): carbonyl reductase [NADPH] 1-like [K00079; EC 1.1.1.184, 1.1.1.189, 1.1.1.197]
- Cbr1l2 (102556347): carbonyl reductase [NADPH] 1 [K00079; EC 1.1.1.184, 1.1.1.189, 1.1.1.197]
- Cbr1l1 (120093083): carbonyl reductase [NADPH] 1-like [K00079; EC 1.1.1.184, 1.1.1.189, 1.1.1.197]
- Cbr1 (29224): carbonyl reductase [NADPH] 1 [K00079; EC 1.1.1.184, 1.1.1.189, 1.1.1.197]
- Nat1 (116631): arylamine N-acetyltransferase 1 [K00622; EC 2.3.1.5]
- Nat2 (116632): arylamine N-acetyltransferase 2 [K00622; EC 2.3.1.5]
- Nat3 (290681): arylamine N-acetyltransferase 3 [K00622; EC 2.3.1.5]
- Ugt1a6a (113992): UDP-glucuronosyltransferase 1-6 precursor [K00699; EC 2.4.1.17]
- 134478834: UDP-glucuronosyltransferase 2B2 isoform X1 [K00699; EC 2.4.1.17]
- Ugt1a7c (154516): UDP-glucuronosyltransferase 1A7 precursor [K00699; EC 2.4.1.17]
- Ugt1a1 (24861): UDP-glucuronosyltransferase 1A1 precursor [K00699; EC 2.4.1.17]
- Ugt2b (24862): UDP-glucuronosyltransferase 2B2 precursor [K00699; EC 2.4.1.17]
- Ugt2b15 (266685): UDP-glucuronosyltransferase 2B17 precursor [K00699; EC 2.4.1.17]
- Ugt2b1 (286954): UDP-glucuronosyltransferase 2B1 precursor [K00699; EC 2.4.1.17]
- Ugt2b7 (286989): UDP-glucuronosyltransferase 2B7 precursor [K00699; EC 2.4.1.17]
- Ugt2a3 (289533): UDP-glucuronosyltransferase 2A3 precursor [K00699; EC 2.4.1.17]
- Ugt2b37 (29623): UDP-glucuronosyltransferase 2B37 precursor [K00699; EC 2.4.1.17]
- Ugt1a8 (301595): UDP-glucuronosyltransferase 1A8 precursor [K00699; EC 2.4.1.17]
- Ugt2b34 (305264): UDP-glucuronosyltransferase 2B10 precursor [K00699; EC 2.4.1.17]
- Ugt1a2 (396527): UDP-glucuronosyltransferase 1-2 precursor [K00699; EC 2.4.1.17]
- Ugt1a3 (396551): UDP-glucuronosyltransferase 1A3 precursor [K00699; EC 2.4.1.17]
- Ugt1a9 (396552): UDP glycosyltransferase 1 family, polypeptide A10 precursor [K00699; EC 2.4.1.17]
- Ugt2b34l1 (501907): UDP-glucuronosyltransferase 2B31-like isoform X1 [K00699; EC 2.4.1.17]
- Ugt1a5 (574523): UDP-glucuronosyltransferase 1A5 precursor [K00699; EC 2.4.1.17]
- Ugt2a1 (63867): UDP-glucuronosyltransferase 2A1 precursor [K00699; EC 2.4.1.17]
- Ugt2b35 (83808): UDP-glucuronosyltransferase 2B15 precursor [K00699; EC 2.4.1.17]
- Gsto1 (114846): glutathione S-transferase omega-1 [K00799; EC 2.5.1.18]
- Mgst1 (171341): microsomal glutathione S-transferase 1 [K00799; EC 2.5.1.18]
- Gsta1 (24421): glutathione S-transferase alpha-3 [K00799; EC 2.5.1.18]
- Gsta2 (24422): glutathione S-transferase alpha-1 [K00799; EC 2.5.1.18]
- Gstm1 (24423): glutathione S-transferase Mu 1 [K00799; EC 2.5.1.18]
- Gstm2 (24424): glutathione S-transferase Mu 2 [K00799; EC 2.5.1.18]
- Gstt1 (25260): glutathione S-transferase theta-1 [K00799; EC 2.5.1.18]
- Mgst3 (289197): microsomal glutathione S-transferase 3 [K00799; EC 2.5.1.18]
- Gstt2 (29487): glutathione S-transferase theta-2 [K00799; EC 2.5.1.18]
- Mgst2 (295037): microsomal glutathione S-transferase 2 [K00799; EC 2.5.1.18]
- Gstm5l (295362): glutathione S-transferase, mu 6-like [K00799; EC 2.5.1.18]
- Gsta4 (300850): glutathione S-transferase alpha-4 [K00799; EC 2.5.1.18]
- Gsto2 (309465): glutathione S-transferase omega-2 [K00799; EC 2.5.1.18]
- Gsta3l1 (363205): glutathione S-transferase [K00799; EC 2.5.1.18]
- Gsta5 (494499): glutathione S-transferase alpha-2 [K00799; EC 2.5.1.18]
- Gsta3 (494500): glutathione S-transferase alpha-5 isoform 1 [K00799; EC 2.5.1.18]
- Mgst3l1 (498340): glutathione S-transferase 3, mitochondrial-like [K00799; EC 2.5.1.18]
- Gstt3 (499422): glutathione S-transferase, theta 3 [K00799; EC 2.5.1.18]
- Gstm6 (499688): glutathione S-transferase Mu 6 [K00799; EC 2.5.1.18]
- Gstm4 (499689): glutathione S-transferase Mu 4 [K00799; EC 2.5.1.18]
- Gsta6 (501110): glutathione S-transferase A6 [K00799; EC 2.5.1.18]
- Gstm3 (57298): glutathione S-transferase Mu 3 [K00799; EC 2.5.1.18]
- Gstm5 (64352): glutathione S-transferase Mu 5 [K00799; EC 2.5.1.18]
- Gstt4 (686922): glutathione S-transferase theta-4 [K00799; EC 2.5.1.18]
- Gstm7 (81869): glutathione S-transferase Mu 7 [K00799; EC 2.5.1.18]
- Sult1a1 (83783): sulfotransferase 1A1 [K01014; EC 2.8.2.1]
- Ephx1 (25315): epoxide hydrolase 1 precursor [K01253; EC 3.3.2.9]
- Hpgds (58962): hematopoietic prostaglandin D synthase [K04097; EC 5.3.99.2, 2.5.1.18]
- Cyp1a1 (24296): cytochrome P450 1A1 [K07408; EC 1.14.14.1]
- Cyp1a2 (24297): cytochrome P450 1A2 [K07409; EC 1.14.14.1]
- Cyp1b1 (25426): cytochrome P450 1B1 [K07410; EC 1.14.14.1]
- Cyp2c55 (100361492): cytochrome P450 2C55 precursor [K07413; EC 1.14.14.1]
- Cyp2c7l1 (100361547): cytochrome P450 2C7-like [K07413; EC 1.14.14.1]
- 100911718: cytochrome P450 2C6 isoform X1 [K07413; EC 1.14.14.1]
- Cyp2c66 (100912265): cytochrome P450 2C42-like isoform X1 [K07413; EC 1.14.14.1]
- Cyp2c6v1l1 (120093077): cytochrome P450 2C6 isoform X1 [K07413; EC 1.14.14.1]
- 120098584: cytochrome P450 2C7-like isoform X1 [K07413; EC 1.14.14.1]
- 134483996: cytochrome P450 2C7-like isoform X1 [K07413; EC 1.14.14.1]
- 134484003: cytochrome P450 2C7-like isoform X1 [K07413; EC 1.14.14.1]
- 134485234: cytochrome P450 2C6-like isoform X1 [K07413; EC 1.14.14.1]
- Cyp2c22 (171518): cytochrome P450 2C70 precursor [K07413; EC 1.14.14.1]
- Cyp2c13 (171521): cytochrome P450 2C13, male-specific precursor [K07413; EC 1.14.14.1]
- Cyp2c12 (25011): cytochrome P450 2C12, female-specific precursor [K07413; EC 1.14.14.1]
- Cyp2c11 (29277): cytochrome P450 2C11 precursor [K07413; EC 1.14.14.1]
- Cyp2c7 (29298): cytochrome P450 2C7 precursor [K07413; EC 1.14.14.1]
- Cyp2c6 (293989): cytochrome P450 2C6 precursor [K07413; EC 1.14.14.1]
- Cyp2c24 (499353): cytochrome P450, family 2, subfamily c, polypeptide 24 precursor [K07413; EC 1.14.14.1]
- Cyp2c23 (83790): cytochrome P450 2C23 [K07413; EC 1.14.14.1]
- Cyp2e1 (25086): cytochrome P450 2E1 [K07415; EC 1.14.14.-]
- Cyp3a62 (170509): cytochrome P450, family 3, subfamily a, polypeptide 62 [K07424; EC 1.14.14.1]
- Cyp3a9 (171352): cytochrome P450 3A9 [K07424; EC 1.14.14.1]
- Cyp3a18 (252931): cytochrome P450 3A18 [K07424; EC 1.14.14.1]
- Cyp3a23-3a1 (25642): cytochrome P450 3A1 [K07424; EC 1.14.14.1]
- Cyp3a2 (266682): cytochrome P450 3A2 [K07424; EC 1.14.14.1]
- Cyp3a71-ps (690383): cytochrome P450 3A1-like [K07424; EC 1.14.14.1]
- 100360574: LOW QUALITY PROTEIN: alcohol sulfotransferase [K11822; EC 2.8.2.14]
- 120099768: sulfotransferase 2A1 isoform X2 [K11822; EC 2.8.2.14]
- 134485278: alcohol sulfotransferase-like [K11822; EC 2.8.2.14]
- Sult2a6 (24902): sulfotransferase 2A6 [K11822; EC 2.8.2.14]
- Sult2a1 (24912): sulfotransferase 2A1 [K11822; EC 2.8.2.14]
- Sult2a2 (361510): alcohol sulfotransferase [K11822; EC 2.8.2.14]
- Ptgs2 (29527): prostaglandin G/H synthase 2 precursor [K11987; EC 1.14.99.1]
- Gstk1 (297029): glutathione S-transferase kappa 1 [K13299; EC 2.5.1.18]
- Hsd11b1 (25116): corticosteroid 11-beta-dehydrogenase isozyme 1 [K15680; EC 1.1.1.146]
- 100911464: glutathione S-transferase P-like [K23790; EC 2.5.1.18]
- Gstp1 (24426): glutathione S-transferase P [K23790; EC 2.5.1.18]
- Gstp3 (293656): uncharacterized protein LOC293656 [K23790; EC 2.5.1.18]
